Lipopolysaccharide biosynthesis in Vreelandella populi

Class: Bacterial outer membrane biogenesis. Proteins placed by automatic annotation (unreviewed entries).

Member: 3-deoxy-8-phosphooctulonate synthase (EC 2.5.1.55). Genes: kdsA (ELY37_11105, A0A3S0YMV8)
  D-arabinose 5-phosphate + phosphoenolpyruvate + H2O = 3-deoxy-alpha-D-manno-2-octulosonate-8-phosphate + phosphate [RHEA:14053]
Member: Kdo2-lipid IVA acyltransferase (EC 2.3.1.241). Genes: lpxL (ELY37_02445, A0A433LFE5)
  an alpha-Kdo-(2->4)-alpha-Kdo-(2->6)-lipid IVA + a fatty acyl-[ACP] = an alpha-Kdo-(2->4)-alpha-Kdo-(2->6)-(acyl)-lipid IVA + holo-[ACP] [RHEA:69396]
